MapMan bin: Protein modification > phosphorylation > protein serine/threonine phosphatase superfamily > PPP Fe-Zn-dependent phosphatase families > PP6-class phosphatase
Species: Glycine max
Database: MapMan bin assignment (MapMan store resource 533)
Identifier: 18.4.25.1.5
Parent bin: Protein modification > phosphorylation > protein serine/threonine phosphatase superfamily > PPP Fe-Zn-dependent phosphatase families

Genes assigned to this bin (4):
- LOC100805081 (phytochrome-associated serine/threonine protein phosphatase-like)
- LOC100811943 (phytochrome-associated serine/threonine-protein phosphatase)
- LOC100811413 (phytochrome-associated serine/threonine-protein phosphatase)
- LOC100820006 (phytochrome-associated serine/threonine protein phosphatase-like)
